Drug metabolism - other enzymes in Nanosynbacter lyticus
Subsystem of 1476577.3 (emmamglass/ProbioticsAndWomensHealth), a genome-scale metabolic model of Nanosynbacter lyticus. It holds 4 reactions and 2 genes.
The model file names no subsystems; reactions are grouped by the subsystem or pathway that their identifiers have in BiGG, VMH, KEGG or MetaCyc, so a group may be only a fragment of its pathway.
Gene identifiers with a prefix, such as sox:TM7x_01025, appear to be sequence matches in KEGG and can belong to other species.

1. 6-Methylthiopurine 5'-Monophosphate Ribonucleotide:Diphosphate Phospho-D-Ribosyltransferase (rxn11766_c), EC 2.4.2.8
   6-Methylmercaptopurine + PRPP <=> 6-Methylthioinosine-5'-monophosphate + PPi + H+  (cytosol)
   Genes: sox:TM7x_01025

2. 6-Thioinosine 5'-Monophosphate:Diphosphate Phospho-D-Ribosyltransferase (rxn11765_c), EC 2.4.2.8
   Mercaptopurine + PRPP <=> 6-Thioinosine 5'-monophosphate + PPi + H+  (cytosol)
   Genes: sox:TM7x_01025

3. 6-thioinosine 5'-monophosphate:NAD+ oxidoreductase (rxn11768_c), EC 1.1.1.205
   6-Thioinosine 5'-monophosphate + H2O + NAD <=> 6-Thioxanthine 5'-monophosphate + NADH + H+  (cytosol)
   Genes: pho:PH0307

4. 6-Thioguanosine Monophosphate:Diphosphate Phospho-D-Ribosyltransferase (rxn11773_c), EC 2.4.2.8
   Thioguanine + PRPP <=> 6-Thioguanosine monophosphate + PPi + H+  (cytosol)
   Genes: sox:TM7x_01025